DNA damage response > DNA repair polymerase activities > DNA polymerase zeta heterodimer > processivity subunit REV7
Marchantia polymorpha, MapMan bin assignment (MapMan store resource 538)

Identifier: 14.2.6.2
Parent bin: DNA damage response > DNA repair polymerase activities > DNA polymerase zeta heterodimer

Genes assigned to this bin (1):
- mapoly0023s0023
